MapMan bin: Protein biosynthesis > ribosome biogenesis > large ribosomal subunit (LSU) > LSU proteome > component RPL27
Species: Trochodendron aralioides
Database: MapMan bin assignment (PLAZA 5.0)
Identifier: 17.1.2.1.27
Parent bin: Protein biosynthesis > ribosome biogenesis > large ribosomal subunit (LSU) > LSU proteome

Genes assigned to this bin (5):
TAR595G0001, TAR624G1200, TAR626G0269, TAR626G0691, TAR628G1398
